A KEGG organism pathway
Organism: Proteus hauseri (Prokaryotes > Bacteria > Enterobacteria > Proteus)
Genes are placed on KEGG's reference pathway by orthology. The organism may not use every step.

Reaction sequence 1 (genes listed for only part of it)
1) L-Glutamate => 4-Aminobutanoate. L-Glutamate <=> 4-Aminobutanoate + CO2 (R00261, EC 4.1.1.15). Catalysed by glutamate decarboxylase: PH4a_06555.
2) 4-Aminobutanoate <=> Succinate semialdehyde. Reaction R01648 or R10178. No gene is listed for this step.
3) Succinate semialdehyde => Succinate. Succinate semialdehyde + NAD+ + H2O <=> Succinate + NADH + H+ (R00713, EC 1.2.1.16). Catalysed by succinate-semialdehyde dehydrogenase / glutarate-semialdehyde dehydrogenase: gabD (PH4a_08380). Alternatively: Succinate semialdehyde + NADP+ + H2O <=> Succinate + NADPH + H+ (R00714, EC 1.2.1.16, 1.2.1.79). Catalysed by succinate-semialdehyde dehydrogenase / glutarate-semialdehyde dehydrogenase: gabD.

Further reactions
- Succinate <=> Fumarate. Quinone + Succinate <=> Hydroquinone + Fumarate (R02164, EC 1.3.5.1). Catalysed by succinate dehydrogenase flavoprotein subunit: PH4a_12185; succinate dehydrogenase iron-sulfur subunit: sdhB (PH4a_12190); succinate dehydrogenase cytochrome b subunit: PH4a_12175; succinate dehydrogenase membrane anchor subunit: sdhD (PH4a_12180); succinate dehydrogenase flavoprotein subunit: PH4a_09335; succinate dehydrogenase iron-sulfur subunit: PH4a_09330; succinate dehydrogenase subunit C: PH4a_09325; succinate dehydrogenase subunit D: PH4a_09320.
- Pyruvate => Acetyl-CoA. Acetyl-CoA + Formate <=> CoA + Pyruvate (R00212, EC 2.3.1.54). Catalysed by formate C-acetyltransferase: pflB (PH4a_13015).
- Pyruvate => (S)-2-Acetolactate. (S)-2-Acetolactate + CO2 <=> 2 Pyruvate (R00226, EC 2.2.1.6). Catalysed by acetolactate synthase I/II/III large subunit: PH4a_07970, ilvB (PH4a_08980), PH4a_16400; acetolactate synthase I/III small subunit: PH4a_08985; acetolactate synthase II small subunit: PH4a_07975.
- (S)-2-Acetolactate => (R)-Acetoin. (S)-2-Acetolactate <=> (R)-Acetoin + CO2 (R02948, EC 4.1.1.5). Catalysed by acetolactate decarboxylase: budA (PH4a_16395).
- (R)-Acetoin <=> (R,R)-Butane-2,3-diol. (R,R)-Butane-2,3-diol + NAD+ <=> (R)-Acetoin + NADH + H+ (R02946, EC 1.1.1.4). Catalysed by meso-butanediol dehydrogenase / (S,S)-butanediol dehydrogenase / diacetyl reductase: PH4a_02420.
- Diacetyl => (R)-Acetoin. (R)-Acetoin + NAD+ <=> Diacetyl + NADH + H+ (R02855, EC 1.1.1.303). Catalysed by meso-butanediol dehydrogenase / (S,S)-butanediol dehydrogenase / diacetyl reductase: PH4a_02420.
- Diacetyl => (S)-Acetoin. Diacetyl + NADH + H+ <=> (S)-Acetoin + NAD+ (R09078, EC 1.1.1.304). Catalysed by meso-butanediol dehydrogenase / (S,S)-butanediol dehydrogenase / diacetyl reductase: PH4a_02420.
- (S)-Acetoin <=> (S,S)-Butane-2,3-diol. (S,S)-Butane-2,3-diol + NAD+ <=> (S)-Acetoin + NADH + H+ (R03707, EC 1.1.1.76). Catalysed by meso-butanediol dehydrogenase / (S,S)-butanediol dehydrogenase / diacetyl reductase: PH4a_02420.
- Pyruvate => Acetyl-CoA. 2 Reduced ferredoxin + Acetyl-CoA + CO2 + 2 H+ <=> 2 Oxidized ferredoxin + Pyruvate + CoA (R01196, EC 1.2.7.1). Catalysed by pyruvate-ferredoxin/flavodoxin oxidoreductase: nifJ (PH4a_15335).
- Butanal => Butanoyl-CoA. Butanal + CoA + NAD+ <=> Butanoyl-CoA + NADH + H+ (R01172, EC 1.2.1.10). Catalysed by acetaldehyde dehydrogenase (acetylating): PH4a_05135; acetaldehyde dehydrogenase / alcohol dehydrogenase: PH4a_16755.
- Crotonoyl-CoA <=> (S)-3-Hydroxybutanoyl-CoA. (S)-3-Hydroxybutanoyl-CoA <=> Crotonoyl-CoA + H2O (R03026, EC 4.2.1.17). Catalysed by 3-hydroxyacyl-CoA dehydrogenase / enoyl-CoA hydratase / 3-hydroxybutyryl-CoA epimerase: PH4a_00795; 3-hydroxyacyl-CoA dehydrogenase / enoyl-CoA hydratase / 3-hydroxybutyryl-CoA epimerase / enoyl-CoA isomerase: PH4a_09125.
- (S)-3-Hydroxybutanoyl-CoA <=> Acetoacetyl-CoA. (S)-3-Hydroxybutanoyl-CoA + NAD+ <=> Acetoacetyl-CoA + NADH + H+ (R01975, EC 1.1.1.35). Catalysed by 3-hydroxyacyl-CoA dehydrogenase / enoyl-CoA hydratase / 3-hydroxybutyryl-CoA epimerase: PH4a_00795; 3-hydroxyacyl-CoA dehydrogenase / enoyl-CoA hydratase / 3-hydroxybutyryl-CoA epimerase / enoyl-CoA isomerase: PH4a_09125.
- (S)-3-Hydroxybutanoyl-CoA <=> (R)-3-Hydroxybutanoyl-CoA (R03276, EC 5.1.2.3). Catalysed by 3-hydroxyacyl-CoA dehydrogenase / enoyl-CoA hydratase / 3-hydroxybutyryl-CoA epimerase: PH4a_00795; 3-hydroxyacyl-CoA dehydrogenase / enoyl-CoA hydratase / 3-hydroxybutyryl-CoA epimerase / enoyl-CoA isomerase: PH4a_09125.
- meso-2,3-Butanediol <=> (R)-Acetoin. meso-2,3-Butanediol + NAD+ <=> (R)-Acetoin + NADH + H+ (R10505, EC 1.1.1.-). Catalysed by meso-butanediol dehydrogenase / (S,S)-butanediol dehydrogenase / diacetyl reductase: PH4a_02420.

The pathway described above: Butanoate metabolism - Proteus hauseri
KEGG pathway phau00650
Class: Metabolism > Carbohydrate metabolism
